Glycerophospholipid metabolism in Aliivibrio sp.
Subsystem of Aliivibrio_sp__A31_bc75__testmultiplegenomes_RAST_fbamodel_SEED_model (TheMEMOLab/SalmonMicrobialGenomeAtlas_SMGA), a genome-scale metabolic model of Aliivibrio sp.. It holds 5 reactions and 6 genes.
The model file names no subsystems; reactions are grouped by the subsystem or pathway that their identifiers have in BiGG, VMH, KEGG or MetaCyc, so a group may be only a fragment of its pathway.

1. sn-Glycero-3-phosphocholine glycerophosphohydrolase, EC 3.1.4.2, 3.1.4.46
   H2O + Glycerophosphocholine → H+ + Glycerol-3-phosphate + Choline  (cytosol_0)
   Genes: Aliivibrio_sp._A31_bc75__testmultiplegenomes.RAST.CDS.3000

2. sn-Glycerol-3-phosphate:NADP+ 2-oxidoreductase, EC 1.1.1.94
   NADP + Glycerol-3-phosphate ⇌ NADPH + H+ + Glycerone-phosphate  (cytosol_0)
   Genes: Aliivibrio_sp._A31_bc75__testmultiplegenomes.RAST.CDS.2109

3. sn-Glycerol-3-phosphate:NAD+ 2-oxidoreductase, EC 1.1.1.8, 1.1.1.94
   NAD + Glycerol-3-phosphate ⇌ NADH + H+ + Glycerone-phosphate  (cytosol_0)
   Genes: Aliivibrio_sp._A31_bc75__testmultiplegenomes.RAST.CDS.2109

4. sn-Glycerol-3-phosphate:(acceptor) 2-oxidoreductase, EC 1.1.5.3, 1.1.99.5
   FAD + H+ + Glycerol-3-phosphate ⇌ Glycerone-phosphate + FADH2  (cytosol_0)
   Genes: (Aliivibrio_sp._A31_bc75__testmultiplegenomes.RAST.CDS.3032 or Aliivibrio_sp._A31_bc75__testmultiplegenomes.RAST.CDS.3033) or Aliivibrio_sp._A31_bc75__testmultiplegenomes.RAST.CDS.3031 or Aliivibrio_sp._A31_bc75__testmultiplegenomes.RAST.CDS.3026

5. sn-Glycero-3-phosphoethanolamine glycerophosphohydrolase, EC 3.1.4.2, 3.1.4.46
   H2O + Glycerophosphoethanolamine → H+ + Glycerol-3-phosphate + Aminoethanol  (cytosol_0)
   Genes: Aliivibrio_sp._A31_bc75__testmultiplegenomes.RAST.CDS.3000

Genes: Aliivibrio_sp._A31_bc75__testmultiplegenomes.RAST.CDS.2109, Aliivibrio_sp._A31_bc75__testmultiplegenomes.RAST.CDS.3032, Aliivibrio_sp._A31_bc75__testmultiplegenomes.RAST.CDS.3033, Aliivibrio_sp._A31_bc75__testmultiplegenomes.RAST.CDS.3031, Aliivibrio_sp._A31_bc75__testmultiplegenomes.RAST.CDS.3026, Aliivibrio_sp._A31_bc75__testmultiplegenomes.RAST.CDS.3000